Protein homeostasis > ubiquitin-proteasome system > ubiquitin-fold protein conjugation > ubiquitin conjugation (ubiquitylation) > ubiquitin-ligase E3 activities > RBR-type E3 ligase activities > E3 ubiquitin ligase (ARA54)
Trifolium pratense, MapMan bin assignment (PLAZA 5.0)

Identifier: 19.2.2.1.4.4.2
Parent bin: Protein homeostasis > ubiquitin-proteasome system > ubiquitin-fold protein conjugation > ubiquitin conjugation (ubiquitylation) > ubiquitin-ligase E3 activities > RBR-type E3 ligase activities

Genes assigned to this bin (3):
- TPR.G8110
- TPR.G8112
- TPR.G18487
